Gluconeogenesis in Candidatus Pseudothioglobus singularis PS1

Genome GCF_001281385.1 (Gammaproteobacteria); 3 of 6 orthologous groups present.

- PpsA, Phosphoenolpyruvate synthase/pyruvate phosphate dikinase (COG0574; EC 2.7.9.1;EC 2.7.9.2): W908_RS07955 (WP_053820650.1, 787 aa)
  pyruvate + phosphate + ATP = phosphoenolpyruvate + AMP + diphosphate + H(+); pyruvate + ATP + H2O = phosphoenolpyruvate + AMP + phosphate + 2 H(+)
- PckA, Phosphoenolpyruvate carboxykinase, ATP-dependent (COG1866; EC 4.1.1.49): W908_RS01115 (WP_053819608.1, 513 aa)
  oxaloacetate + ATP = phosphoenolpyruvate + ADP + CO2
- SuhB, Archaeal fructose-1,6-bisphosphatase (COG0483; EC 3.1.3.11): W908_RS03955 (WP_053820019.1, 266 aa)
  beta-D-fructose 1,6-bisphosphate + H2O = beta-D-fructose 6-phosphate + phosphate
Not found in this genome: PckG (COG1274), Fbp (COG0158), FbpC (COG3855)
